Regulon: ORGLA07G0069100 targets (part 5 of 10)
Species: Oryza glaberrima
Database: PlantRegMap

Genes with the motif in their promoter, continued:
EPlOGLG00000028599, EPlOGLG00000028606, EPlOGLG00000028613, EPlOGLG00000028619, EPlOGLG00000028620, EPlOGLG00000028621, EPlOGLG00000028628, EPlOGLG00000028634, EPlOGLG00000028635, EPlOGLG00000028636, EPlOGLG00000028637, EPlOGLG00000028638, EPlOGLG00000028639, EPlOGLG00000028640, EPlOGLG00000028641, EPlOGLG00000028642, EPlOGLG00000028644, EPlOGLG00000028645, EPlOGLG00000028646, EPlOGLG00000028647, EPlOGLG00000028648, EPlOGLG00000028649, EPlOGLG00000028650, EPlOGLG00000028651, EPlOGLG00000028652,
EPlOGLG00000028653, EPlOGLG00000028655, EPlOGLG00000028656, EPlOGLG00000028658, EPlOGLG00000028659, EPlOGLG00000028662, EPlOGLG00000028663, EPlOGLG00000028665, EPlOGLG00000028666, EPlOGLG00000028667, EPlOGLG00000028671, EPlOGLG00000028672, EPlOGLG00000028673, EPlOGLG00000028675, EPlOGLG00000028678, EPlOGLG00000028679, EPlOGLG00000028680, EPlOGLG00000028681, EPlOGLG00000028682, EPlOGLG00000028683, EPlOGLG00000028684, EPlOGLG00000028686, EPlOGLG00000028692, EPlOGLG00000028696, EPlOGLG00000028697,
EPlOGLG00000028698, EPlOGLG00000028699, EPlOGLG00000028705, EPlOGLG00000028712, EPlOGLG00000028713, EPlOGLG00000028725, EPlOGLG00000028727, EPlOGLG00000028729, EPlOGLG00000028732, EPlOGLG00000028733, EPlOGLG00000028737, EPlOGLG00000028739, EPlOGLG00000028741, EPlOGLG00000028744, EPlOGLG00000028746, EPlOGLG00000028748, EPlOGLG00000028752, EPlOGLG00000028753, EPlOGLG00000028768, EPlOGLG00000028775, EPlOGLG00000028776, EPlOGLG00000028778, EPlOGLG00000028779, EPlOGLG00000028782, EPlOGLG00000028784,
EPlOGLG00000028786, EPlOGLG00000028787, EPlOGLG00000028791, EPlOGLG00000028792, EPlOGLG00000028795, EPlOGLG00000028796, EPlOGLG00000028797, EPlOGLG00000028802, EPlOGLG00000028803, EPlOGLG00000028807, EPlOGLG00000028809, EPlOGLG00000028811, EPlOGLG00000028817, EPlOGLG00000028818, EPlOGLG00000028859, EPlOGLG00000028865, EPlOGLG00000028866, EPlOGLG00000028867, EPlOGLG00000028868, EPlOGLG00000028876, EPlOGLG00000028877, EPlOGLG00000028879, EPlOGLG00000028880, EPlOGLG00000028883, EPlOGLG00000028890,
EPlOGLG00000028891, EPlOGLG00000028898, EPlOGLG00000028901, EPlOGLG00000028903, EPlOGLG00000028920, EPlOGLG00000028924, EPlOGLG00000028931, EPlOGLG00000028936, EPlOGLG00000028937, EPlOGLG00000028948, EPlOGLG00000028950, EPlOGLG00000028952, EPlOGLG00000028956, EPlOGLG00000028961, EPlOGLG00000028962, EPlOGLG00000028965, EPlOGLG00000028966, EPlOGLG00000028970, EPlOGLG00000028974, EPlOGLG00000028975, EPlOGLG00000028981, EPlOGLG00000028983, EPlOGLG00000028987, EPlOGLG00000028995, EPlOGLG00000029000,
EPlOGLG00000029002, EPlOGLG00000029005, EPlOGLG00000029007, EPlOGLG00000029009, EPlOGLG00000029012, EPlOGLG00000029014, EPlOGLG00000029015, EPlOGLG00000029019, EPlOGLG00000029047, EPlOGLG00000029049, EPlOGLG00000029059, EPlOGLG00000029060, EPlOGLG00000029068, EPlOGLG00000029070, EPlOGLG00000029071, EPlOGLG00000029074, EPlOGLG00000029075, EPlOGLG00000029076, EPlOGLG00000029083, EPlOGLG00000029087, EPlOGLG00000029092, EPlOGLG00000029095, EPlOGLG00000029104, EPlOGLG00000029110, EPlOGLG00000029128,
EPlOGLG00000029129, EPlOGLG00000029131, EPlOGLG00000029141, EPlOGLG00000029153, EPlOGLG00000029161, EPlOGLG00000029163, EPlOGLG00000029166, EPlOGLG00000029167, EPlOGLG00000029168, EPlOGLG00000029172, EPlOGLG00000029173, EPlOGLG00000029174, EPlOGLG00000029184, EPlOGLG00000029185, EPlOGLG00000029194, EPlOGLG00000029221, EPlOGLG00000029224, EPlOGLG00000029226, EPlOGLG00000029239, EPlOGLG00000029246, EPlOGLG00000029247, EPlOGLG00000029255, EPlOGLG00000029256, EPlOGLG00000029260, EPlOGLG00000029267,
EPlOGLG00000029272, EPlOGLG00000029288, EPlOGLG00000029303, EPlOGLG00000029329, EPlOGLG00000029339, EPlOGLG00000029343, EPlOGLG00000029348, EPlOGLG00000029355, EPlOGLG00000029356, EPlOGLG00000029357, EPlOGLG00000029358, EPlOGLG00000029359, EPlOGLG00000029366, EPlOGLG00000029367, EPlOGLG00000029390, EPlOGLG00000029404, EPlOGLG00000029425, EPlOGLG00000029440, EPlOGLG00000029444, EPlOGLG00000029450, EPlOGLG00000029454, EPlOGLG00000029462, EPlOGLG00000029467, EPlOGLG00000029468, EPlOGLG00000029469,
EPlOGLG00000029477, EPlOGLG00000029479, EPlOGLG00000029482, EPlOGLG00000029483, EPlOGLG00000029484, EPlOGLG00000029485, EPlOGLG00000029487, EPlOGLG00000029488, EPlOGLG00000029492, EPlOGLG00000029506, EPlOGLG00000029513, EPlOGLG00000029514, EPlOGLG00000029528, EPlOGLG00000029529, EPlOGLG00000029530, EPlOGLG00000029533, EPlOGLG00000029540, EPlOGLG00000029554, EPlOGLG00000029562, EPlOGLG00000029564, EPlOGLG00000029578, EPlOGLG00000029585, EPlOGLG00000029596, EPlOGLG00000029608, EPlOGLG00000029609,
EPlOGLG00000029612, EPlOGLG00000029625, EPlOGLG00000029627, EPlOGLG00000029645, EPlOGLG00000029648, EPlOGLG00000029650, EPlOGLG00000029654, EPlOGLG00000029666, EPlOGLG00000029670, EPlOGLG00000029680, EPlOGLG00000029691, EPlOGLG00000029699, EPlOGLG00000029701, EPlOGLG00000029703, EPlOGLG00000029704, EPlOGLG00000029708, EPlOGLG00000029709, EPlOGLG00000029710, EPlOGLG00000029712, EPlOGLG00000029715, EPlOGLG00000029716, EPlOGLG00000029728, EPlOGLG00000029730, EPlOGLG00000029732, EPlOGLG00000029738,
EPlOGLG00000029742, EPlOGLG00000029754, EPlOGLG00000029766, EPlOGLG00000029768, EPlOGLG00000029772, EPlOGLG00000029778, EPlOGLG00000029780, EPlOGLG00000029787, EPlOGLG00000029791, EPlOGLG00000029793, EPlOGLG00000029797, EPlOGLG00000029799, EPlOGLG00000029807, EPlOGLG00000029809, EPlOGLG00000029810, EPlOGLG00000029816, EPlOGLG00000029825, EPlOGLG00000029828, EPlOGLG00000029838, EPlOGLG00000029842, EPlOGLG00000029866, EPlOGLG00000029868, EPlOGLG00000029875, EPlOGLG00000029876, EPlOGLG00000029900,
EPlOGLG00000029907, EPlOGLG00000029911, EPlOGLG00000029913, EPlOGLG00000029914, EPlOGLG00000029934, EPlOGLG00000029939, EPlOGLG00000029940, EPlOGLG00000029963, EPlOGLG00000029966, EPlOGLG00000029979, EPlOGLG00000029981, EPlOGLG00000029982, EPlOGLG00000029988, EPlOGLG00000029993, EPlOGLG00000030005, EPlOGLG00000030009, EPlOGLG00000030011, EPlOGLG00000030014, EPlOGLG00000030022, EPlOGLG00000030028, EPlOGLG00000030037, EPlOGLG00000030040, EPlOGLG00000030044, EPlOGLG00000030061, EPlOGLG00000030090,
EPlOGLG00000030099, EPlOGLG00000030115, EPlOGLG00000030119, EPlOGLG00000030128, EPlOGLG00000030134, EPlOGLG00000030157, EPlOGLG00000030165, EPlOGLG00000030174, EPlOGLG00000030175, EPlOGLG00000030178, EPlOGLG00000030186, EPlOGLG00000030192, EPlOGLG00000030193, EPlOGLG00000030194, EPlOGLG00000030196, EPlOGLG00000030197, EPlOGLG00000030203, EPlOGLG00000030204, EPlOGLG00000030206, EPlOGLG00000030234, EPlOGLG00000030242, EPlOGLG00000030246, EPlOGLG00000030252, EPlOGLG00000030253, EPlOGLG00000030254,
EPlOGLG00000030259, EPlOGLG00000030268, EPlOGLG00000030277, EPlOGLG00000030278, EPlOGLG00000030279, EPlOGLG00000030281, EPlOGLG00000030282, EPlOGLG00000030283, EPlOGLG00000030284, EPlOGLG00000030295, EPlOGLG00000030314, EPlOGLG00000030322, EPlOGLG00000030331, EPlOGLG00000030340, EPlOGLG00000030343, EPlOGLG00000030345, EPlOGLG00000030350, EPlOGLG00000030377, EPlOGLG00000030379, EPlOGLG00000030386, EPlOGLG00000030389, EPlOGLG00000030401, EPlOGLG00000030406, EPlOGLG00000030411, EPlOGLG00000030413,
EPlOGLG00000030420, EPlOGLG00000030424, EPlOGLG00000030432, EPlOGLG00000030433, EPlOGLG00000030436, EPlOGLG00000030437, EPlOGLG00000030445, EPlOGLG00000030455, EPlOGLG00000030461, EPlOGLG00000030462, EPlOGLG00000030463, EPlOGLG00000030464, EPlOGLG00000030465, EPlOGLG00000030467, EPlOGLG00000030468, EPlOGLG00000030469, EPlOGLG00000030470, EPlOGLG00000030473, EPlOGLG00000030476, EPlOGLG00000030477, EPlOGLG00000030490, EPlOGLG00000030498, EPlOGLG00000030517, EPlOGLG00000030530, EPlOGLG00000030531,
EPlOGLG00000030539, EPlOGLG00000030540, EPlOGLG00000030541, EPlOGLG00000030552, EPlOGLG00000030559, EPlOGLG00000030573, EPlOGLG00000030582, EPlOGLG00000030584, EPlOGLG00000030591, EPlOGLG00000030592, EPlOGLG00000030596, EPlOGLG00000030602, EPlOGLG00000030615, EPlOGLG00000030616, EPlOGLG00000030619, EPlOGLG00000030629, EPlOGLG00000030631, EPlOGLG00000030632, EPlOGLG00000030634, EPlOGLG00000030635, EPlOGLG00000030636, EPlOGLG00000030638, EPlOGLG00000030643, EPlOGLG00000030645, EPlOGLG00000030656,
EPlOGLG00000030661, EPlOGLG00000030662, EPlOGLG00000030664, EPlOGLG00000030666, EPlOGLG00000030667, EPlOGLG00000030673, EPlOGLG00000030675, EPlOGLG00000030683, EPlOGLG00000030684, EPlOGLG00000030691, EPlOGLG00000030694, EPlOGLG00000030695, EPlOGLG00000030696, EPlOGLG00000030698, EPlOGLG00000030699, EPlOGLG00000030700, EPlOGLG00000030702, EPlOGLG00000030706, EPlOGLG00000030708, EPlOGLG00000030711, EPlOGLG00000030713, EPlOGLG00000030717, EPlOGLG00000030735, EPlOGLG00000030738, EPlOGLG00000030740,
EPlOGLG00000030742, EPlOGLG00000030743, EPlOGLG00000030744, EPlOGLG00000030746, EPlOGLG00000030747, EPlOGLG00000030749, EPlOGLG00000030751, EPlOGLG00000030753, EPlOGLG00000030754, EPlOGLG00000030756, EPlOGLG00000030759, EPlOGLG00000030760, EPlOGLG00000030761, EPlOGLG00000030762, EPlOGLG00000030766, EPlOGLG00000030767, EPlOGLG00000030769, EPlOGLG00000030770, EPlOGLG00000030771, EPlOGLG00000030773, EPlOGLG00000030774, EPlOGLG00000030775, EPlOGLG00000030776, EPlOGLG00000030779, EPlOGLG00000030784,
EPlOGLG00000030786, EPlOGLG00000030787, EPlOGLG00000030788, EPlOGLG00000030789, EPlOGLG00000030790, EPlOGLG00000030791, EPlOGLG00000030792, EPlOGLG00000030793, EPlOGLG00000030794, EPlOGLG00000030795, EPlOGLG00000030796, EPlOGLG00000030797, EPlOGLG00000030798, EPlOGLG00000030799, EPlOGLG00000030800, EPlOGLG00000030801, EPlOGLG00000030802, EPlOGLG00000030803, EPlOGLG00000030804, EPlOGLG00000030805, EPlOGLG00000030806, EPlOGLG00000030808, EPlOGLG00000030810, EPlOGLG00000030812, EPlOGLG00000030815,
EPlOGLG00000030816, EPlOGLG00000030830, EPlOGLG00000030836, EPlOGLG00000030837, EPlOGLG00000030838, EPlOGLG00000030839, EPlOGLG00000030840, EPlOGLG00000030842, EPlOGLG00000030846, EPlOGLG00000030847, EPlOGLG00000030851, EPlOGLG00000030853, EPlOGLG00000030858, EPlOGLG00000030863, EPlOGLG00000030876, EPlOGLG00000030878, EPlOGLG00000030879, EPlOGLG00000030886, EPlOGLG00000030893, EPlOGLG00000030901, EPlOGLG00000030909, EPlOGLG00000030913, EPlOGLG00000030914, EPlOGLG00000030918, EPlOGLG00000030921,
EPlOGLG00000030926, EPlOGLG00000030931, EPlOGLG00000030938, EPlOGLG00000030944, EPlOGLG00000030951, EPlOGLG00000030952, EPlOGLG00000030953, EPlOGLG00000030954, EPlOGLG00000030961, EPlOGLG00000030962, EPlOGLG00000030967, EPlOGLG00000030972, EPlOGLG00000030973, EPlOGLG00000030977, EPlOGLG00000030979, EPlOGLG00000030980, EPlOGLG00000030982, EPlOGLG00000030983, EPlOGLG00000030990, EPlOGLG00000030992, EPlOGLG00000030993, EPlOGLG00000030995, EPlOGLG00000031001, EPlOGLG00000031012, EPlOGLG00000031013,
EPlOGLG00000031019, EPlOGLG00000031024, EPlOGLG00000031025, EPlOGLG00000031026, EPlOGLG00000031029, EPlOGLG00000031030, EPlOGLG00000031044, EPlOGLG00000031050, EPlOGLG00000031056, EPlOGLG00000031060, EPlOGLG00000031069, EPlOGLG00000031078, EPlOGLG00000031086, EPlOGLG00000031096, EPlOGLG00000031105, EPlOGLG00000031106, EPlOGLG00000031109, EPlOGLG00000031112, EPlOGLG00000031114, EPlOGLG00000031127, EPlOGLG00000031134, EPlOGLG00000031146, EPlOGLG00000031152, EPlOGLG00000031153, EPlOGLG00000031154,
EPlOGLG00000031157, EPlOGLG00000031159, EPlOGLG00000031162, EPlOGLG00000031163, EPlOGLG00000031166, EPlOGLG00000031171, EPlOGLG00000031173, EPlOGLG00000031175, EPlOGLG00000031176, EPlOGLG00000031177, EPlOGLG00000031178, EPlOGLG00000031179, EPlOGLG00000031180, EPlOGLG00000031181, EPlOGLG00000031182, EPlOGLG00000031187, EPlOGLG00000031190, EPlOGLG00000031191, EPlOGLG00000031194, EPlOGLG00000031196, EPlOGLG00000031197, EPlOGLG00000031205, EPlOGLG00000031209, EPlOGLG00000031213, EPlOGLG00000031215,
EPlOGLG00000031216, EPlOGLG00000031218, EPlOGLG00000031219, EPlOGLG00000031220, EPlOGLG00000031221, EPlOGLG00000031222, EPlOGLG00000031224, EPlOGLG00000031228, EPlOGLG00000031242, EPlOGLG00000031255, EPlOGLG00000031261, EPlOGLG00000031263, EPlOGLG00000031266, EPlOGLG00000031275, EPlOGLG00000031284, EPlOGLG00000031289, EPlOGLG00000031290, EPlOGLG00000031298, EPlOGLG00000031313, EPlOGLG00000031315, EPlOGLG00000031338, EPlOGLG00000031344, EPlOGLG00000031349, EPlOGLG00000031357, EPlOGLG00000031358,
EPlOGLG00000031362, EPlOGLG00000031363, EPlOGLG00000031364, EPlOGLG00000031366, EPlOGLG00000031372, EPlOGLG00000031376, EPlOGLG00000031379, EPlOGLG00000031382, EPlOGLG00000031387, EPlOGLG00000031394, EPlOGLG00000031395, EPlOGLG00000031396, EPlOGLG00000031401, EPlOGLG00000031402, EPlOGLG00000031407, EPlOGLG00000031416, EPlOGLG00000031425, EPlOGLG00000031426, EPlOGLG00000031429, EPlOGLG00000031430, EPlOGLG00000031431, EPlOGLG00000031434, EPlOGLG00000031435, EPlOGLG00000031436, EPlOGLG00000031443,
EPlOGLG00000031446, EPlOGLG00000031450, EPlOGLG00000031451, EPlOGLG00000031452, EPlOGLG00000031457, EPlOGLG00000031459, EPlOGLG00000031460, EPlOGLG00000031461, EPlOGLG00000031463, EPlOGLG00000031464, EPlOGLG00000031470, EPlOGLG00000031472, EPlOGLG00000031473, EPlOGLG00000031475, EPlOGLG00000031477, EPlOGLG00000031482, EPlOGLG00000031486, EPlOGLG00000031488, EPlOGLG00000031489, EPlOGLG00000031491, EPlOGLG00000031492, EPlOGLG00000031498, EPlOGLG00000031500, EPlOGLG00000031504, EPlOGLG00000031507,
EPlOGLG00000031510, EPlOGLG00000031511, EPlOGLG00000031512, EPlOGLG00000031514, EPlOGLG00000031516, EPlOGLG00000031517, EPlOGLG00000031520, EPlOGLG00000031521, EPlOGLG00000031522, EPlOGLG00000031523, EPlOGLG00000031524, EPlOGLG00000031529, EPlOGLG00000031530, EPlOGLG00000031531, EPlOGLG00000031536, EPlOGLG00000031541, EPlOGLG00000031543, EPlOGLG00000031544, EPlOGLG00000031547, EPlOGLG00000031559, EPlOGLG00000031560, EPlOGLG00000031564, EPlOGLG00000031573, EPlOGLG00000031581, EPlOGLG00000031585,
EPlOGLG00000031589, EPlOGLG00000031594, EPlOGLG00000031604, EPlOGLG00000031605, EPlOGLG00000031607, EPlOGLG00000031608, EPlOGLG00000031625, EPlOGLG00000031629, EPlOGLG00000031631, EPlOGLG00000031633, EPlOGLG00000031639, EPlOGLG00000031641, EPlOGLG00000031644, EPlOGLG00000031647, EPlOGLG00000031648, EPlOGLG00000031651, EPlOGLG00000031662, EPlOGLG00000031692, EPlOGLG00000031697, EPlOGLG00000031700, EPlOGLG00000031704, EPlOGLG00000031707, EPlOGLG00000031712, EPlOGLG00000031722, EPlOGLG00000031724,
EPlOGLG00000031739, EPlOGLG00000031761, EPlOGLG00000031772, EPlOGLG00000031774, EPlOGLG00000031779, EPlOGLG00000031784, EPlOGLG00000031785, EPlOGLG00000031789, EPlOGLG00000031804, EPlOGLG00000031811, EPlOGLG00000031824, EPlOGLG00000031834, EPlOGLG00000031851, EPlOGLG00000031856, EPlOGLG00000031860, EPlOGLG00000031863, EPlOGLG00000031870, EPlOGLG00000031873, EPlOGLG00000031875, EPlOGLG00000031877, EPlOGLG00000031883, EPlOGLG00000031887, EPlOGLG00000031888, EPlOGLG00000031894, EPlOGLG00000031899,
EPlOGLG00000031900, EPlOGLG00000031901, EPlOGLG00000031908, EPlOGLG00000031909, EPlOGLG00000031910, EPlOGLG00000031924, EPlOGLG00000031965, EPlOGLG00000031967, EPlOGLG00000031983, EPlOGLG00000031989, EPlOGLG00000032006, EPlOGLG00000032011, EPlOGLG00000032023, EPlOGLG00000032046, EPlOGLG00000032047, EPlOGLG00000032048, EPlOGLG00000032055, EPlOGLG00000032056, EPlOGLG00000032058, EPlOGLG00000032063, EPlOGLG00000032068, EPlOGLG00000032070, EPlOGLG00000032071, EPlOGLG00000032072, EPlOGLG00000032073,
EPlOGLG00000032080, EPlOGLG00000032088, EPlOGLG00000032094, EPlOGLG00000032106, EPlOGLG00000032112, EPlOGLG00000032113, EPlOGLG00000032118, EPlOGLG00000032131, EPlOGLG00000032132, EPlOGLG00000032133, EPlOGLG00000032136, EPlOGLG00000032141, EPlOGLG00000032150, EPlOGLG00000032160, EPlOGLG00000032164, EPlOGLG00000032165, EPlOGLG00000032168, EPlOGLG00000032175, EPlOGLG00000032178, EPlOGLG00000032195, EPlOGLG00000032197, EPlOGLG00000032222, EPlOGLG00000032226, EPlOGLG00000032228, EPlOGLG00000032229,
EPlOGLG00000032234, EPlOGLG00000032252, EPlOGLG00000032255, EPlOGLG00000032267, EPlOGLG00000032270, EPlOGLG00000032272, EPlOGLG00000032280, EPlOGLG00000032282, EPlOGLG00000032288, EPlOGLG00000032291, EPlOGLG00000032316, EPlOGLG00000032317, EPlOGLG00000032318, EPlOGLG00000032320, EPlOGLG00000032321, EPlOGLG00000032322, EPlOGLG00000032332, EPlOGLG00000032346, EPlOGLG00000032347, EPlOGLG00000032354, EPlOGLG00000032355, EPlOGLG00000032361, EPlOGLG00000032363, EPlOGLG00000032364, EPlOGLG00000032366,
EPlOGLG00000032371, EPlOGLG00000032372, EPlOGLG00000032383, EPlOGLG00000032384, EPlOGLG00000032385, EPlOGLG00000032420, EPlOGLG00000032423, EPlOGLG00000032429, EPlOGLG00000032451, EPlOGLG00000032472, EPlOGLG00000032512, EPlOGLG00000032628, EPlOGLG00000032635, EPlOGLG00000032663, EPlOGLG00000032681, EPlOGLG00000032692, EPlOGLG00000032699, EPlOGLG00000032701, EPlOGLG00000032711, EPlOGLG00000032712, EPlOGLG00000032719, EPlOGLG00000032724, EPlOGLG00000032727, EPlOGLG00000032736, EPlOGLG00000032742,
EPlOGLG00000032753, EPlOGLG00000032754, EPlOGLG00000032768, EPlOGLG00000032769, EPlOGLG00000032771, EPlOGLG00000032780, EPlOGLG00000032783, EPlOGLG00000032795, EPlOGLG00000032797, EPlOGLG00000032804, EPlOGLG00000032812, EPlOGLG00000032822, EPlOGLG00000032829, EPlOGLG00000032836, EPlOGLG00000032850, EPlOGLG00000032853, EPlOGLG00000032858, EPlOGLG00000032865, EPlOGLG00000032873, EPlOGLG00000032895, EPlOGLG00000032897, EPlOGLG00000032906, EPlOGLG00000032907, EPlOGLG00000032908, EPlOGLG00000032915,
EPlOGLG00000032956, EPlOGLG00000032957, EPlOGLG00000032965, EPlOGLG00000032966, EPlOGLG00000032967, EPlOGLG00000032968, EPlOGLG00000032972, EPlOGLG00000032974, EPlOGLG00000032975, EPlOGLG00000032978, EPlOGLG00000032979, EPlOGLG00000032994, EPlOGLG00000032997, EPlOGLG00000032998, EPlOGLG00000033002, EPlOGLG00000033016, EPlOGLG00000033018, EPlOGLG00000033025, EPlOGLG00000033028, EPlOGLG00000033037, EPlOGLG00000033040, EPlOGLG00000033044, EPlOGLG00000033045, EPlOGLG00000033049, EPlOGLG00000033050,
EPlOGLG00000033055, EPlOGLG00000033057, EPlOGLG00000033060, EPlOGLG00000033064, EPlOGLG00000033068, EPlOGLG00000033075, EPlOGLG00000033079, EPlOGLG00000033087, EPlOGLG00000033107, EPlOGLG00000033111, EPlOGLG00000033115, EPlOGLG00000033116, EPlOGLG00000033124, EPlOGLG00000033129, EPlOGLG00000033133, EPlOGLG00000033134, EPlOGLG00000033135, EPlOGLG00000033141, EPlOGLG00000033152, EPlOGLG00000033165, EPlOGLG00000033170, EPlOGLG00000033172, EPlOGLG00000033175, EPlOGLG00000033176, EPlOGLG00000033180,
EPlOGLG00000033188, EPlOGLG00000033194, EPlOGLG00000033198, EPlOGLG00000033203, EPlOGLG00000033248, EPlOGLG00000033255, EPlOGLG00000033282, EPlOGLG00000033284, EPlOGLG00000033298, EPlOGLG00000033306, EPlOGLG00000033307, EPlOGLG00000033314, EPlOGLG00000033317, EPlOGLG00000033323, EPlOGLG00000033326, EPlOGLG00000033334, EPlOGLG00000033337, EPlOGLG00000033341, EPlOGLG00000033342, EPlOGLG00000033343, EPlOGLG00000033363, EPlOGLG00000033364, EPlOGLG00000033366, EPlOGLG00000033369, EPlOGLG00000033375,
EPlOGLG00000033377, EPlOGLG00000033378, EPlOGLG00000033381, EPlOGLG00000033396, EPlOGLG00000033397, EPlOGLG00000033398, EPlOGLG00000033405, EPlOGLG00000033411, EPlOGLG00000033422, EPlOGLG00000033423, EPlOGLG00000033428, EPlOGLG00000033430, EPlOGLG00000033435, EPlOGLG00000033436, EPlOGLG00000033441, EPlOGLG00000033449, EPlOGLG00000033450, EPlOGLG00000033451, EPlOGLG00000033453, EPlOGLG00000033455, EPlOGLG00000033456, EPlOGLG00000033462, EPlOGLG00000033471, EPlOGLG00000033477, EPlOGLG00000033478,
EPlOGLG00000033479, EPlOGLG00000033496, EPlOGLG00000033505, EPlOGLG00000033510, EPlOGLG00000033513, EPlOGLG00000033517, EPlOGLG00000033523, EPlOGLG00000033524, EPlOGLG00000033541, EPlOGLG00000033548, EPlOGLG00000033563, EPlOGLG00000033565, EPlOGLG00000033571, EPlOGLG00000033573, EPlOGLG00000033575, EPlOGLG00000033577, EPlOGLG00000033578, EPlOGLG00000033582, EPlOGLG00000033583, EPlOGLG00000033584, EPlOGLG00000033585, EPlOGLG00000033591, EPlOGLG00000033592, EPlOGLG00000033600, EPlOGLG00000033602,
EPlOGLG00000033615, EPlOGLG00000033620, EPlOGLG00000033624, EPlOGLG00000033626, EPlOGLG00000033630, EPlOGLG00000033631, EPlOGLG00000033632, EPlOGLG00000033635, EPlOGLG00000033637, EPlOGLG00000033645, EPlOGLG00000033650, EPlOGLG00000033651, EPlOGLG00000033652, EPlOGLG00000033653, EPlOGLG00000033657, EPlOGLG00000033659, EPlOGLG00000033661, EPlOGLG00000033664, EPlOGLG00000033676, EPlOGLG00000033678, EPlOGLG00000033696, EPlOGLG00000033697, EPlOGLG00000033700, EPlOGLG00000033704, EPlOGLG00000033709,
EPlOGLG00000033712, EPlOGLG00000033721, EPlOGLG00000033723, EPlOGLG00000033725, EPlOGLG00000033726, EPlOGLG00000033727, EPlOGLG00000033728, EPlOGLG00000033735, EPlOGLG00000033744, EPlOGLG00000033745, EPlOGLG00000033752, EPlOGLG00000033753, EPlOGLG00000033754, EPlOGLG00000033755, EPlOGLG00000033765, EPlOGLG00000033767, EPlOGLG00000033772, EPlOGLG00000033776, EPlOGLG00000033779, EPlOGLG00000033781, EPlOGLG00000033787, EPlOGLG00000033788, EPlOGLG00000033789, EPlOGLG00000033797, EPlOGLG00000033799,
EPlOGLG00000033800, EPlOGLG00000033807, EPlOGLG00000033812, EPlOGLG00000033819, EPlOGLG00000033822, EPlOGLG00000033826, EPlOGLG00000033828, EPlOGLG00000033829, EPlOGLG00000033831, EPlOGLG00000033832, EPlOGLG00000033837, EPlOGLG00000033839, EPlOGLG00000033842, EPlOGLG00000033845, EPlOGLG00000033855, EPlOGLG00000033856, EPlOGLG00000033863, EPlOGLG00000033864, EPlOGLG00000033866, EPlOGLG00000033867, EPlOGLG00000033869, EPlOGLG00000033872, EPlOGLG00000033876, EPlOGLG00000033881, EPlOGLG00000033883,
EPlOGLG00000033887, EPlOGLG00000033888, EPlOGLG00000033889, EPlOGLG00000033891, EPlOGLG00000033892, EPlOGLG00000033895, EPlOGLG00000033896, EPlOGLG00000033899, EPlOGLG00000033902, EPlOGLG00000033909, EPlOGLG00000033910, EPlOGLG00000033913, EPlOGLG00000033914, EPlOGLG00000033915, EPlOGLG00000033920, EPlOGLG00000033921, EPlOGLG00000033924, EPlOGLG00000033931, EPlOGLG00000033936, EPlOGLG00000033937, EPlOGLG00000033938, EPlOGLG00000033958, EPlOGLG00000033959, EPlOGLG00000033961, EPlOGLG00000033965,
EPlOGLG00000033971, EPlOGLG00000033972, EPlOGLG00000033973, EPlOGLG00000033977, EPlOGLG00000033981, EPlOGLG00000033982, EPlOGLG00000033985, EPlOGLG00000033987, EPlOGLG00000033988, EPlOGLG00000033995, EPlOGLG00000033997, EPlOGLG00000033998, EPlOGLG00000034013, EPlOGLG00000034015, EPlOGLG00000034020, EPlOGLG00000034022, EPlOGLG00000034023, EPlOGLG00000034027, EPlOGLG00000034039, EPlOGLG00000034040, EPlOGLG00000034042, EPlOGLG00000034047, EPlOGLG00000034048, EPlOGLG00000034051, EPlOGLG00000034052,
EPlOGLG00000034056, EPlOGLG00000034060, EPlOGLG00000034062, EPlOGLG00000034063, EPlOGLG00000034071, EPlOGLG00000034072, EPlOGLG00000034076, EPlOGLG00000034078, EPlOGLG00000034080, EPlOGLG00000034083, EPlOGLG00000034084, EPlOGLG00000034086, EPlOGLG00000034096, EPlOGLG00000034104, EPlOGLG00000034107, EPlOGLG00000034115, EPlOGLG00000034119, EPlOGLG00000034122, EPlOGLG00000034128, EPlOGLG00000034129, EPlOGLG00000034132, EPlOGLG00000034133, EPlOGLG00000034143, EPlOGLG00000034144, EPlOGLG00000034156,
EPlOGLG00000034158, EPlOGLG00000034167, EPlOGLG00000034178, EPlOGLG00000034182, EPlOGLG00000034184, EPlOGLG00000034189, EPlOGLG00000034197, EPlOGLG00000034209, EPlOGLG00000034214, EPlOGLG00000034226, EPlOGLG00000034227, EPlOGLG00000034240, EPlOGLG00000034251, EPlOGLG00000034255, EPlOGLG00000034256, EPlOGLG00000034261, EPlOGLG00000034265, EPlOGLG00000034273, EPlOGLG00000034279, EPlOGLG00000034280, EPlOGLG00000034282, EPlOGLG00000034284, EPlOGLG00000034300, EPlOGLG00000034302, EPlOGLG00000034303,
EPlOGLG00000034309, EPlOGLG00000034310, EPlOGLG00000034316, EPlOGLG00000034321, EPlOGLG00000034326, EPlOGLG00000034334, EPlOGLG00000034346, EPlOGLG00000034347, EPlOGLG00000034353, EPlOGLG00000034360, EPlOGLG00000034367, EPlOGLG00000034368, EPlOGLG00000034370, EPlOGLG00000034371, EPlOGLG00000034372, EPlOGLG00000034374, EPlOGLG00000034379, EPlOGLG00000034387, EPlOGLG00000034392, EPlOGLG00000034398, EPlOGLG00000034411, EPlOGLG00000034412, EPlOGLG00000034413, EPlOGLG00000034419, EPlOGLG00000034421,
EPlOGLG00000034422, EPlOGLG00000034428, EPlOGLG00000034439, EPlOGLG00000034443, EPlOGLG00000034446, EPlOGLG00000034450, EPlOGLG00000034451, EPlOGLG00000034453, EPlOGLG00000034454, EPlOGLG00000034458, EPlOGLG00000034463, EPlOGLG00000034466, EPlOGLG00000034472, EPlOGLG00000034473, EPlOGLG00000034474, EPlOGLG00000034478, EPlOGLG00000034486, EPlOGLG00000034487, EPlOGLG00000034488, EPlOGLG00000034491, EPlOGLG00000034495, EPlOGLG00000034513, EPlOGLG00000034514, EPlOGLG00000034515, EPlOGLG00000034519,
EPlOGLG00000034523, EPlOGLG00000034528, EPlOGLG00000034529, EPlOGLG00000034532, EPlOGLG00000034538, EPlOGLG00000034541, EPlOGLG00000034543, EPlOGLG00000034544, EPlOGLG00000034558, EPlOGLG00000034559, EPlOGLG00000034565, EPlOGLG00000034567, EPlOGLG00000034569, EPlOGLG00000034570, EPlOGLG00000034574, EPlOGLG00000034578, EPlOGLG00000034580, EPlOGLG00000034581, EPlOGLG00000034589, EPlOGLG00000034591, EPlOGLG00000034592, EPlOGLG00000034593, EPlOGLG00000034599, EPlOGLG00000034606, EPlOGLG00000034609,
EPlOGLG00000034610, EPlOGLG00000034617, EPlOGLG00000034627, EPlOGLG00000034628, EPlOGLG00000034629, EPlOGLG00000034637, EPlOGLG00000034638, EPlOGLG00000034644, EPlOGLG00000034646, EPlOGLG00000034654, EPlOGLG00000034655, EPlOGLG00000034660, EPlOGLG00000034663, EPlOGLG00000034688, EPlOGLG00000034700, EPlOGLG00000034701, EPlOGLG00000034705, EPlOGLG00000034713, EPlOGLG00000034714, EPlOGLG00000034715, EPlOGLG00000034719, EPlOGLG00000034720, EPlOGLG00000034724, EPlOGLG00000034727, EPlOGLG00000034731,
EPlOGLG00000034753, EPlOGLG00000034755, EPlOGLG00000034759, EPlOGLG00000034764, EPlOGLG00000034768, EPlOGLG00000034772, EPlOGLG00000034779, EPlOGLG00000034798, EPlOGLG00000034809, EPlOGLG00000034818, EPlOGLG00000034822, EPlOGLG00000034826, EPlOGLG00000034828, EPlOGLG00000034831, EPlOGLG00000034833, EPlOGLG00000034839, EPlOGLG00000034841, EPlOGLG00000034846, EPlOGLG00000034853, EPlOGLG00000034861, EPlOGLG00000034864, EPlOGLG00000034868, EPlOGLG00000034875, EPlOGLG00000034879, EPlOGLG00000034883,
EPlOGLG00000034893, EPlOGLG00000034894, EPlOGLG00000034895, EPlOGLG00000034908, EPlOGLG00000034915, EPlOGLG00000034918, EPlOGLG00000034925, EPlOGLG00000034927, EPlOGLG00000034940, EPlOGLG00000034957, EPlOGLG00000034960, EPlOGLG00000034974, EPlOGLG00000034975, EPlOGLG00000034976, EPlOGLG00000034978, EPlOGLG00000034979, EPlOGLG00000034982, EPlOGLG00000034985, EPlOGLG00000034988, EPlOGLG00000034989, EPlOGLG00000034992, EPlOGLG00000034993, EPlOGLG00000034994, EPlOGLG00000034996, EPlOGLG00000034999,
EPlOGLG00000035002, EPlOGLG00000035005, EPlOGLG00000035007, EPlOGLG00000035024, EPlOGLG00000035029, EPlOGLG00000035033, EPlOGLG00000035041, EPlOGLG00000035044, EPlOGLG00000035045, EPlOGLG00000035053, EPlOGLG00000035058, EPlOGLG00000035069, EPlOGLG00000035070, EPlOGLG00000035072, EPlOGLG00000035074, EPlOGLG00000035075, EPlOGLG00000035089, EPlOGLG00000035099, EPlOGLG00000035108, EPlOGLG00000035115, EPlOGLG00000035118, EPlOGLG00000035124, EPlOGLG00000035125, EPlOGLG00000035126, EPlOGLG00000035131
